MapMan bin: Protein biosynthesis > mRNA quality control > NMD Nonsense-Mediated Decay > eRF1-eRF3 aberrant mRNA detection complex
Species: Triticum dicoccoides
Database: MapMan bin assignment (PLAZA 5.0)
Identifier: 17.3.2.1
Parent bin: Protein biosynthesis > mRNA quality control > NMD Nonsense-Mediated Decay
Child terms with annotated genes: Protein biosynthesis > mRNA quality control > NMD Nonsense-Mediated Decay > eRF1-eRF3 aberrant mRNA detection complex > component eRF1 (8); Protein biosynthesis > mRNA quality control > NMD Nonsense-Mediated Decay > eRF1-eRF3 aberrant mRNA detection complex > GTPase component eRF3 (2)

Protein biosynthesis > mRNA quality control > NMD Nonsense-Mediated Decay > eRF1-eRF3 aberrant mRNA detection complex > component eRF1 (8):
LOC119294766, TRIDC3AG067200, LOC119363156, LOC119354029, LOC119286942, LOC119277141, LOC119341158, LOC119273407

Protein biosynthesis > mRNA quality control > NMD Nonsense-Mediated Decay > eRF1-eRF3 aberrant mRNA detection complex > GTPase component eRF3 (2):
TRIDC2AG008490 TRIDC2BG010250
